Organism: Medicago truncatula
Source: MapMan bin assignment (PLAZA 5.0)

Genes assigned to this bin (1):
- Medtr5g092080

MapMan bin: Photosynthesis > photophosphorylation > photosystem II > photosynthetic acclimation > non-photochemical quenching (NPQ) > qH-type antenna quenching > NPQ-regulatory lipocalin (LCNP)
Identifier: 1.1.1.5.3.2.1
Parent bin: Photosynthesis > photophosphorylation > photosystem II > photosynthetic acclimation > non-photochemical quenching (NPQ) > qH-type antenna quenching
